Organism: Utricularia gibba
Source: MapMan bin assignment (PLAZA 5.0)

Genes assigned to this bin (1):
- unitig_21.g20911

MapMan bin: Cell cycle organisation > mitosis and meiosis > meiotic recombination > DNA strand exchange > DMC1-recruitment protein (BRCA2)
Identifier: 13.3.5.4.2
Parent bin: Cell cycle organisation > mitosis and meiosis > meiotic recombination > DNA strand exchange
